# Porphyrin metabolism - Hafnia alvei
KEGG pathway hav00860
Organism: Hafnia alvei (Prokaryotes > Bacteria > Enterobacteria > Hafnia)
The steps and any description are KEGG's general ones. This genome's genes are matched to them by orthology.
Only part of this genome's gene assignments is listed here.
Class: Metabolism > Metabolism of cofactors and vitamins

[Heme biosynthesis, plants and bacteria, glutamate => heme (module M00121, complete in this genome)]
(1) L-Glutamate => L-Glutamyl-tRNA(Glu). tRNA(Glu) + L-Glutamate + ATP <=> L-Glutamyl-tRNA(Glu) + Diphosphate + AMP (R05578, EC 6.1.1.17). Catalysed by glutamyl-tRNA synthetase: gltX (AT03_07305).
(2) L-Glutamyl-tRNA(Glu) => (S)-4-Amino-5-oxopentanoate. L-Glutamyl-tRNA(Glu) + NADPH + H+ <=> (S)-4-Amino-5-oxopentanoate + tRNA(Glu) + NADP+ (R04109, EC 1.2.1.70). Catalysed by glutamyl-tRNA reductase: hemA (AT03_09560).
(3) (S)-4-Amino-5-oxopentanoate => 5-Aminolevulinate. Reaction R02272.
(4) 5-Aminolevulinate => Porphobilinogen. Reaction R00036.
(5) Porphobilinogen => Hydroxymethylbilane. 4 Porphobilinogen + H2O <=> Hydroxymethylbilane + 4 Ammonia (R00084, EC 2.5.1.61). Catalysed by hydroxymethylbilane synthase: hemC (AT03_01795).
(6) Hydroxymethylbilane => Uroporphyrinogen III. Hydroxymethylbilane <=> Uroporphyrinogen III + H2O (R03165, EC 4.2.1.75). Catalysed by uroporphyrinogen-III synthase: hemD (AT03_01790).
(7) Uroporphyrinogen III => Coproporphyrinogen III. Uroporphyrinogen III <=> Coproporphyrinogen III + 4 CO2 (R03197, EC 4.1.1.37). Catalysed by uroporphyrinogen decarboxylase: hemE (AT03_02295).
(8) Coproporphyrinogen III => Protoporphyrinogen IX. Coproporphyrinogen III + 2 S-Adenosyl-L-methionine <=> Protoporphyrinogen IX + 2 CO2 + 2 L-Methionine + 2 5'-Deoxyadenosine (R06895, EC 1.3.98.3). Catalysed by oxygen-independent coproporphyrinogen III oxidase: AT03_00400.
(9) Protoporphyrinogen IX => Protoporphyrin. Reaction R03222 or R09489 or R12605.
(10) Protoporphyrin => Heme. Reaction R00310.

[Cobalamin biosynthesis, cobyrinate a,c-diamide => cobalamin (module M00122, complete in this genome)]
(1) Cob(II)yrinate a,c diamide => Adenosyl cobyrinate a,c diamide. Reaction R12184.
(2) Adenosyl cobyrinate a,c diamide => Adenosyl cobyrinate hexaamide. Adenosyl cobyrinate a,c diamide + 4 L-Glutamine + 4 ATP + 4 H2O <=> Adenosyl cobyrinate hexaamide + 4 L-Glutamate + 4 Orthophosphate + 4 ADP (R05225, EC 6.3.5.10). Catalysed by adenosylcobyric acid synthase: AT03_08680.
(3) Adenosyl cobyrinate hexaamide => Adenosyl cobinamide. Reaction R07302.
(4) Adenosyl cobinamide => Adenosyl cobinamide phosphate. Adenosyl cobinamide + ATP <=> Adenosyl cobinamide phosphate + ADP (R05221, EC 2.7.1.156). Catalysed by adenosylcobinamide kinase / adenosylcobinamide-phosphate guanylyltransferase: cobU (AT03_05720). Alternatively: Adenosyl cobinamide + GTP <=> Adenosyl cobinamide phosphate + GDP (R06558, EC 2.7.1.156). Catalysed by adenosylcobinamide kinase / adenosylcobinamide-phosphate guanylyltransferase: cobU.
(5) Adenosyl cobinamide phosphate => Adenosine-GDP-cobinamide. Adenosyl cobinamide phosphate + GTP <=> Adenosine-GDP-cobinamide + Diphosphate (R05222, EC 2.7.7.62). Catalysed by adenosylcobinamide kinase / adenosylcobinamide-phosphate guanylyltransferase: cobU.
(6) New starting compound: Dimethylbenzimidazole => N1-(5-Phospho-alpha-D-ribosyl)-5,6-dimethylbenzimidazole. Nicotinate D-ribonucleotide + Dimethylbenzimidazole <=> Nicotinate + N1-(5-Phospho-alpha-D-ribosyl)-5,6-dimethylbenzimidazole + H+ (R04148, EC 2.4.2.21). Catalysed by nicotinate-nucleotide--dimethylbenzimidazole phosphoribosyltransferase: cobT (AT03_05725), cobT (AT03_08690).
(7) N1-(5-Phospho-alpha-D-ribosyl)-5,6-dimethylbenzimidazole => alpha-Ribazole. Reaction R04594.
(8) Adenosine-GDP-cobinamide + alpha-Ribazole => Cobamide coenzyme. Cobamide coenzyme + GMP <=> Adenosine-GDP-cobinamide + alpha-Ribazole (R05223, EC 2.7.8.26). Catalysed by adenosylcobinamide-GDP ribazoletransferase: cobS (AT03_08685), cobS (AT03_12025).

[Siroheme biosynthesis, glutamyl-tRNA => siroheme (module M00846, partly present)]
(1) L-Glutamyl-tRNA(Glu) => (S)-4-Amino-5-oxopentanoate. Reaction R04109 (hemA), as in step 2 of module M00121.
(2) (S)-4-Amino-5-oxopentanoate => 5-Aminolevulinate. Reaction R02272.
(3) 5-Aminolevulinate => Porphobilinogen. Reaction R00036.
(4) Porphobilinogen => Hydroxymethylbilane. Reaction R00084 (hemC), as in step 5 of module M00121.
(5) Hydroxymethylbilane => Uroporphyrinogen III. Reaction R03165 (hemD), as in step 6 of module M00121.
(6) Uroporphyrinogen III => Precorrin 2. 2 S-Adenosyl-L-methionine + Uroporphyrinogen III <=> 2 S-Adenosyl-L-homocysteine + Precorrin 2 (R03194, EC 2.1.1.107). Catalysed by uroporphyrin-III C-methyltransferase / precorrin-2 dehydrogenase / sirohydrochlorin ferrochelatase: cysG (AT03_20530); uroporphyrin-III C-methyltransferase: AT03_08675.
(7) Precorrin 2 => Sirohydrochlorin. Precorrin 2 + NAD+ <=> Sirohydrochlorin + NADH + H+ (R03947, EC 1.3.1.76). Catalysed by uroporphyrin-III C-methyltransferase / precorrin-2 dehydrogenase / sirohydrochlorin ferrochelatase: cysG.
(8) Sirohydrochlorin => Siroheme. Siroheme + 2 H+ <=> Fe2+ + Sirohydrochlorin (R02864, EC 4.99.1.4). Catalysed by uroporphyrin-III C-methyltransferase / precorrin-2 dehydrogenase / sirohydrochlorin ferrochelatase: cysG.

[Further reactions]
Cobalt-factor III => Cobalt-precorrin 4. S-Adenosyl-L-methionine + Cobalt-factor III + Reduced acceptor <=> S-Adenosyl-L-homocysteine + Cobalt-precorrin 4 + Acceptor (R11580, EC 2.1.1.272). Catalysed by precorrin-3B C17-methyltransferase / cobalt-factor III methyltransferase: cbiH (AT03_05675).
Cobalt-precorrin 4 => Cobalt-precorrin 5A. Cobalt-precorrin 4 + S-Adenosyl-L-methionine <=> Cobalt-precorrin 5A + S-Adenosyl-L-homocysteine (R05810, EC 2.1.1.271). Catalysed by precorrin-4/cobalt-precorrin-4 C11-methyltransferase: cbiF (AT03_05665).
Cobalt-precorrin 5B => Cobalt-precorrin 6. Cobalt-precorrin 5B + S-Adenosyl-L-methionine <=> Cobalt-precorrin 6 + S-Adenosyl-L-homocysteine (R07773, EC 2.1.1.195). Catalysed by cobalt-precorrin-5B (C1)-methyltransferase: cbiD (AT03_05650).
Cobalt-precorrin 8 <=> Cobyrinate (R05814, EC 5.4.99.60). Catalysed by precorrin-8X/cobalt-precorrin-8 methylmutase: cbiC (AT03_05645).
Precorrin 3B => Precorrin 4. S-Adenosyl-L-methionine + Precorrin 3B <=> S-Adenosyl-L-homocysteine + Precorrin 4 (R05180, EC 2.1.1.131). Catalysed by precorrin-3B C17-methyltransferase / cobalt-factor III methyltransferase: cbiH.
Precorrin 4 => Precorrin 5. S-Adenosyl-L-methionine + Precorrin 4 <=> S-Adenosyl-L-homocysteine + Precorrin 5 (R05181, EC 2.1.1.133). Catalysed by precorrin-4/cobalt-precorrin-4 C11-methyltransferase: cbiF.
Precorrin 8X <=> Hydrogenobyrinate (R05177, EC 5.4.99.61). Catalysed by precorrin-8X/cobalt-precorrin-8 methylmutase: cbiC.
Uroporphyrinogen I => Coproporphyrinogen I. Uroporphyrinogen I <=> Coproporphyrinogen I + 4 CO2 (R04972, EC 4.1.1.37). Catalysed by uroporphyrinogen decarboxylase: hemE.
Fe2+ => Fe3+. Oxygen + 4 Fe2+ + 4 H+ <=> 4 Fe3+ + 2 H2O (R00078, EC 1.16.3.1). Catalysed by bacterioferritin: AT03_20310.
L-Threonine => L-Threonine O-3-phosphate. L-Threonine + ATP <=> L-Threonine O-3-phosphate + ADP (R06531, EC 2.7.1.177). Catalysed by L-threonine kinase: AT03_05625.
L-Threonine O-3-phosphate => D-1-Aminopropan-2-ol O-phosphate. L-Threonine O-3-phosphate <=> D-1-Aminopropan-2-ol O-phosphate + CO2 (R06530, EC 4.1.1.81). Catalysed by threonine-phosphate decarboxylase: AT03_05630.

[Modules complete in this genome]
Heme biosynthesis, plants and bacteria, glutamate => heme (M00121)
Cobalamin biosynthesis, cobyrinate a,c-diamide => cobalamin (M00122)
